EMBL GEMs Rubrivivax gelatinosus IL144: 4 hydroxyphenylacetate catabolism
Organism: Rubrivivax gelatinosus IL144
3 reactions and 2 genes.
The model file names no subsystems; reactions are grouped by the subsystem or pathway that their identifiers have in BiGG, VMH, KEGG or MetaCyc, so a group may be only a fragment of its pathway.

reaction | equation | compartment | EC | gene rule | PMID
5 carboxymethyl 2 hydroxymuconate delta isomerase | 5-Carboxymethyl-2-hydroxymuconate → 5-Carboxy-2-oxohept-3-enedioate | cytosol | 5.3.3.10 | - | -
5 carboxy 2 oxohept 3 enedioate decarboxylation | H+ + 5-Carboxy-2-oxohept-3-enedioate → CO2 + 2-Hydroxyhepta-2-4-dienedioate | cytosol | - | WP_014428515.1 or WP_014428574.1 | -
3 4 dihydroxyphenylacetate 2 3 dioxygenase | O2 + 3-4-Dihydroxyphenylacetate → H+ + 2-Hydroxy-5-carboxymethylmuconate-Semialdehyde | cytosol | 1.13.11.15 | - | -